Organism: Nonomuraea jiangxiensis. Proteins placed by automatic annotation (unreviewed entries).

Sub-pathway: L-histidine from 5-phospho-alpha-D-ribose 1-diphosphate
Step 1 of 9: ATP phosphoribosyltransferase (EC 2.4.2.17). Genes: hisG (SAMN05421869_12193, A0A1G9GNN7)
  1-(5-phospho-beta-D-ribosyl)-ATP + diphosphate = 5-phospho-alpha-D-ribose 1-diphosphate + ATP [RHEA:18473]
Step 2 of 9: phosphoribosyl-ATP diphosphatase (EC 3.6.1.31). Genes: hisE (SAMN05421869_12194, A0A1G9GNP5)
  1-(5-phospho-beta-D-ribosyl)-ATP + H2O = 1-(5-phospho-beta-D-ribosyl)-5'-AMP + diphosphate + H(+) [RHEA:22828]
Step 3 of 9: phosphoribosyl-AMP cyclohydrolase (EC 3.5.4.19); phosphoribosyl-ATP diphosphatase (EC 3.6.1.31). Genes: hisI (SAMN05421869_104233, A0A1G8HNP7)
  1-(5-phospho-beta-D-ribosyl)-5'-AMP + H2O = 1-(5-phospho-beta-D-ribosyl)-5-[(5-phospho-beta-D-ribosylamino)methylideneamino]imidazole-4-carboxamide [RHEA:20049]
  1-(5-phospho-beta-D-ribosyl)-ATP + H2O = 1-(5-phospho-beta-D-ribosyl)-5'-AMP + diphosphate + H(+) [RHEA:22828]
Step 4 of 9: 1-(5-phosphoribosyl)-5-[(5-phosphoribosylamino)methylideneamino]imidazole-4-carboxamide isomerase (EC 5.3.1.16). Genes: hisA (SAMN05421869_104210, A0A1G8HL47)
  1-(5-phospho-beta-D-ribosyl)-5-[(5-phospho-beta-D-ribosylamino)methylideneamino]imidazole-4-carboxamide = 5-[(5-phospho-1-deoxy-D-ribulos-1-ylimino)methylamino]-1-(5-phospho-beta-D-ribosyl)imidazole-4-carboxamide [RHEA:15469]
Step 5 of 9: imidazole glycerol-phosphate synthase (EC 4.3.2.10). Genes: hisF (SAMN05421869_104212, A0A1G8HL61)
  5-[(5-phospho-1-deoxy-D-ribulos-1-ylimino)methylamino]-1-(5-phospho-beta-D-ribosyl)imidazole-4-carboxamide + L-glutamine = D-erythro-1-(imidazol-4-yl)glycerol 3-phosphate + 5-amino-1-(5-phospho-beta-D-ribosyl)imidazole-4-carboxamide + L-glutamate + H(+) [RHEA:24793]
Step 5 of 9: imidazole glycerol-phosphate synthase (EC 4.3.2.10); glutaminase (EC 3.5.1.2). Genes: hisH (SAMN05421869_104208, A0A1G8HLI9)
  5-[(5-phospho-1-deoxy-D-ribulos-1-ylimino)methylamino]-1-(5-phospho-beta-D-ribosyl)imidazole-4-carboxamide + L-glutamine = D-erythro-1-(imidazol-4-yl)glycerol 3-phosphate + 5-amino-1-(5-phospho-beta-D-ribosyl)imidazole-4-carboxamide + L-glutamate + H(+) [RHEA:24793]
  L-glutamine + H2O = L-glutamate + NH4(+) [RHEA:15889]
Step 6 of 9: imidazoleglycerol-phosphate dehydratase (EC 4.2.1.19). Genes: hisB (SAMN05421869_104206, A0A1G8HKI3)
  D-erythro-1-(imidazol-4-yl)glycerol 3-phosphate = 3-(imidazol-4-yl)-2-oxopropyl phosphate + H2O [RHEA:11040]
Step 7 of 9: histidinol-phosphate transaminase (EC 2.6.1.9). Genes: hisC (SAMN05421869_104205, A0A1G8HKQ4), hisC (SAMN05421869_13328, A0A1G9P3V2)
  L-histidinol phosphate + 2-oxoglutarate = 3-(imidazol-4-yl)-2-oxopropyl phosphate + L-glutamate [RHEA:23744]
Step 8 of 9: histidinol-phosphatase (EC 3.1.3.15). Genes: SAMN05421869_12613 (A0A1G9K6H7)
  L-histidinol phosphate + H2O = L-histidinol + phosphate [RHEA:14465]
Step 9 of 9: histidinol dehydrogenase (EC 1.1.1.23). Genes: hisD (SAMN05421869_104204, A0A1G8HKG2)
  L-histidinol + 2 NAD(+) + H2O = L-histidine + 2 NADH + 3 H(+) [RHEA:20641]

Pathway: L-histidine biosynthesis (amino-acid biosynthesis) in Nonomuraea jiangxiensis.
